Reactions with no subsystem in Pantoea agglomerans MP2
Subsystem of AGORA2 Pantoea agglomerans MP2, a genome-scale metabolic model of Pantoea agglomerans MP2, version 2.01. It holds 1 reaction.

1. bio1
   0.0030965 10-Formyltetrahydrofolate + 0.0030965 2-Demethylmenaquinone 8 + 0.0030965 5-Methyltetrahydrofolate + 0.0030965 acyl carrier protein + 0.025011 Peptidoglycan polymer (n subunits) + 0.0030965 Adenosylcobalamin + 0.42793 L-alanine + 0.0030965 S-Adenosyl-L-methionine + 0.2467 L-arginine + 0.20083 L-asparagine + 0.20083 L-aspartate + 40.1102 ATP + 0.0030965 calcium(2+) + 0.0030965 Chloride + 0.010648 cardiolipin (tetraoctadecanoyl, n-C18:0) + 0.010648 cardiolipin (14-methyl-hexadecanoyl, anteiso-C17) + 0.010648 cardiolipin (15-methyl-hexadecanoyl, iso-C17) + 0.0030965 Coenzyme A + 0.0030965 Co2+ + 0.025011 core oligosaccharide lipid A + 0.084104 CTP + 0.0030965 Cu2+ + 0.076147 L-cysteine + 0.014342 dATP + 0.017698 dCTP + 0.017698 dGTP + DNA replication + 0.02504 dTDP-L-rhamnose + 0.014342 dTTP + 0.0030965 Flavin adenine dinucleotide oxidized + 0.0030965 Fe2+ + 0.0030965 Fe3+ + 0.21909 L-glutamine + 0.21909 L-glutamate + 0.50987 Glycine + 0.0030965 Reduced glutathione + 0.13541 GTP + 35.5403 Water + 0.079264 L-histidine + 0.2418 L-isoleucine + 0.0030965 potassium + 0.02504 KDO(2)-lipid IV(A) with laurate + 0.37539 L-leucine + 0.28544 L-lysine + 0.1278 L-methionine + 0.0030965 magnesium + 0.0030965 Mn2+ + 0.0030965 Menaquinone 8 + 0.0030965 Nicotinamide adenine dinucleotide + 0.0030965 Nicotinamide adenine dinucleotide phosphate + 0.010648 phosphatidylethanolamine (dioctadecanoyl, n-C18:0) + 0.010648 Phosphatidylethanolamine (14-methyl-hexadecanoyl, anteiso-C17) + 0.010648 Phosphatidylethanolamine (15-methyl-hexadecanoyl, iso-C17) + 0.010648 Phosphatidylglycerol (dioctadecanoyl, n-C18:0) + 0.010648 Phosphatidylglycerol (14-methyl-hexadecanoyl, anteiso-C17) + 0.010648 Phosphatidylglycerol (15-methyl-hexadecanoyl, iso-C17) + 0.15452 L-phenylalanine + 0.0030965 Protoheme + 0.18435 L-proline + Protein biosynthesis + 0.0030965 Putrescine + 0.0030965 Pyridoxal 5-phosphate + 0.0030965 Ubiquinone-8 + 0.0030965 Riboflavin + RNA transcription + 0.17946 L-serine + 0.0030965 Siroheme + 0.0030965 sulfate + 0.0030965 Spermidine + 0.0030965 5,6,7,8-Tetrahydrofolate + 0.0030965 Thiamine diphosphate + 0.21107 L-threonine + 0.047202 L-tryptophan + 0.12068 L-tyrosine + 0.025011 Undecaprenyl diphosphate + 0.090832 UTP + 0.35223 L-valine + 0.0030965 Zinc → 0.025011 Peptidoglycan polymer (n-1 subunits) + 40 ADP + 0.0030965 apoprotein + Produced biomass + 0.0030965 Cobinamide + 0.0030965 5,6-Dimethylbenzimidazole + 40 proton + 39.9969 hydrogenphosphate + 0.4846 Diphosphate  (cytoplasm)